One subsystem of EMBL GEMs Methyloceanibacter marginalis R 67177, a genome-scale metabolic model of Methyloceanibacter marginalis R 67177: 9 reactions and 13 genes.
The model file names no subsystems; reactions are grouped by the subsystem or pathway that their identifiers have in BiGG, VMH, KEGG or MetaCyc, so a group may be only a fragment of its pathway.

1. Alanyl aminopeptidase (cys-gly), EC 3.4.13.18
   Cys-Gly + H2O => L-Cysteine + Glycine  (cytosol)
   Genes: WP_069624358.1

2. Cysteine Desulfhydrase, EC 4.4.1.8
   L-Cysteine + H2O => Hydrogen sulfide + Ammonium + Pyruvate  (cytosol)
   Genes: WP_069623652.1

3. Cysteine synthase, EC 2.5.1.65
   O-Acetyl-L-serine + Hydrogen sulfide => Acetate + L-Cysteine + H+  (cytosol)
   Genes: WP_069623650.1 or WP_069623737.1

4. Sulfate adenyltransferase, EC 2.7.7.4
   ATP + GTP + H2O + Sulfate => Adenosine 5'-phosphosulfate + GDP + Phosphate + Diphosphate  (cytosol)
   Genes: WP_069623798.1

5. Adenylyl-sulfate kinase, EC 2.7.1.25
   Adenosine 5'-phosphosulfate + ATP => ADP + H+ + 3'-Phosphoadenylyl sulfate  (cytosol)

6. Phosphoadenylyl-sulfate reductase (thioredoxin), EC 1.8.4.8
   3'-Phosphoadenylyl sulfate + Reduced thioredoxin => 2 H+ + Adenosine 3',5'-bisphosphate + Sulfite + Oxidized thioredoxin  (cytosol)
   Genes: WP_069623855.1

7. 3',5'-bisphosphate nucleotidase, EC 3.1.3.7
   H2O + Adenosine 3',5'-bisphosphate => AMP + Phosphate  (cytosol)
   Genes: WP_069623681.1 or WP_069624566.1 or WP_083238157.1

8. Phosphoadenylyl-sulfate reductase (glutaredoxin), EC 1.8.4.8
   Glutaredoxin (reduced) + 3'-Phosphoadenylyl sulfate => Glutaredoxin (oxidized) + 2 H+ + Adenosine 3',5'-bisphosphate + Sulfite  (cytosol)
   Genes: WP_069625130.1 or WP_083238363.1

9. Serine O-acetyltransferase, EC 2.3.1.30
   Acetyl-CoA + L-Serine <=> O-Acetyl-L-serine + CoA  (cytosol)
   Genes: WP_069623039.1 or WP_083238503.1

Genes: WP_069624358.1, WP_069623681.1, WP_069624566.1, WP_083238157.1, WP_069623652.1, WP_069623650.1, WP_069623737.1, WP_069623855.1, WP_069625130.1, WP_083238363.1, WP_069623798.1, WP_069623039.1, WP_083238503.1

Subsystem: Cysteine Metabolism